# Ascorbate and aldarate metabolism - Pseudomonas viridiflava
KEGG pathway pvd00053
Organism: Pseudomonas viridiflava (Prokaryotes > Bacteria > other Gammaproteobacteria > Pseudomonas)
Projected from a reference pathway through KEGG orthologs, so not all of it need apply to this organism.
Only part of this genome's gene assignments is listed here.
Class: Metabolism > Carbohydrate metabolism

UDP-GlcA/GalA biosynthesis, UDP-Glc => UDP-GlcA => UDP-GalA (module M00999, complete in this genome)
1) UDP-glucose => UDP-glucuronate. UDP-glucose + H2O + 2 NAD+ <=> UDP-glucuronate + 2 NADH + 2 H+ (R00286, EC 1.1.1.22). Catalysed by UDPglucose 6-dehydrogenase: udg (CFBP1590_0588), udg (CFBP1590__1087).
2) UDP-glucuronate <=> UDP-D-galacturonate (R01385, EC 5.1.3.6). Catalysed by UDP-glucuronate 4-epimerase: CFBP1590__1086.

Further reactions
- L-Gulonate <=> L-Gulono-1,4-lactone. L-Gulono-1,4-lactone + H2O <=> L-Gulonate (R02933, EC 3.1.1.17). Catalysed by gluconolactonase: CFBP1590__2317.
- L-Galactose => L-Galactono-1,4-lactone. L-Galactose + NAD+ <=> L-Galactono-1,4-lactone + NADH + H+ (R07675, EC 1.1.1.122). Catalysed by D-threo-aldose 1-dehydrogenase: CFBP1590_0241.
- D-Glucuronolactone <=> D-Glucarate. D-Glucuronolactone + NAD+ + 2 H2O <=> D-Glucarate + NADH + H+ (R02957, EC 1.2.1.3). Catalysed by aldehyde dehydrogenase (NAD+): CFBP1590__1751, ald (CFBP1590__3534).
- D-Glucarate <=> 5-Dehydro-4-deoxy-D-glucarate. D-Glucarate <=> 5-Dehydro-4-deoxy-D-glucarate + H2O (R02752, EC 4.2.1.40). Catalysed by glucarate dehydratase: gudD (CFBP1590__2821), gudD (CFBP1590__3194).
- 5-Dehydro-4-deoxy-D-glucarate <=> 2,5-Dioxopentanoate. 5-Dehydro-4-deoxy-D-glucarate <=> 2,5-Dioxopentanoate + H2O + CO2 (R02279, EC 4.2.1.41). Catalysed by 5-dehydro-4-deoxyglucarate dehydratase: CFBP1590__4630.
- 2,5-Dioxopentanoate <=> 2-Oxoglutarate. 2,5-Dioxopentanoate + NADP+ + H2O <=> 2-Oxoglutarate + NADPH + H+ (R00264, EC 1.2.1.26, 1.2.1.3). Catalysed by aldehyde dehydrogenase (NAD+): CFBP1590__1751, ald; 2,5-dioxopentanoate dehydrogenase: CFBP1590__3225.
- D-Glucarate <=> 2-Dehydro-3-deoxy-D-glucarate. D-Glucarate <=> 2-Dehydro-3-deoxy-D-glucarate + H2O (R08056, EC 4.2.1.40). Catalysed by glucarate dehydratase: gudD.
- D-Galacturonate => D-Galactaro-1,5-lactone. D-Galacturonate + NAD+ <=> D-Galactaro-1,5-lactone + NADH + H+ (R10841, EC 1.1.1.203). Catalysed by uronate dehydrogenase: CFBP1590__4552.
- L-Arabinonate <=> 2-Dehydro-3-deoxy-L-arabinonate. L-Arabinonate <=> 2-Dehydro-3-deoxy-L-arabinonate + H2O (R02522, EC 4.2.1.25). Catalysed by L-arabonate dehydrase: araC (CFBP1590__3758).
- D-Galactarate <=> 5-Dehydro-4-deoxy-D-glucarate. D-Galactarate <=> 5-Dehydro-4-deoxy-D-glucarate + H2O (R05608, EC 4.2.1.42). Catalysed by galactarate dehydratase: garD (CFBP1590__4628).

Modules complete in this genome
- UDP-GlcA/GalA biosynthesis, UDP-Glc => UDP-GlcA => UDP-GalA (M00999)
